# Photosynthesis > photophosphorylation > photosystem II > PS-II complex > component PsbH

Organism: Lupinus albus
Source: MapMan bin assignment (PLAZA 5.0)

Genes assigned to this bin (4):
- Lalb_Chr01g0009811
- Lalb_Chr10g0093221
- Lalb_Chr23g0274371
- Lalb_Chr25g0283341

Identifier: 1.1.1.2.3
Parent bin: Photosynthesis > photophosphorylation > photosystem II > PS-II complex
